# Gad2
Organism: Rattus norvegicus (translated from human by orthology)
Evidence: text mining, prediction, high-throughput screens or automatic expansion of pathway diagrams; not curated as such by hand
Identifier: Q05683
Protein name: Glutamate decarboxylase 2

Text-mined or predicted regulation:
Esr1 induces transcription of Gad2 [ExTRI, HOCOMOCO, JASPAR, PAZAR, DoRothEA confidence C; PMID 19587286]
Esr2 induces transcription of Gad2 [ExTRI; PMID 19587286]
Tp53 (Cellular tumor antigen p53) induces transcription of Gad2 [ExTRI; PMID 22978699]
Transcription factors without a cited paper, each regulates transcription of Gad2: A0A8I5ZMQ8, Egr1, Foxa1, Gata3, Prdm14, Tfap2c [PAZAR, DoRothEA confidence D]; Suz12 [ENCODE-proximal]